Organism: Luteimonas gilva. Proteins placed by automatic annotation (unreviewed entries).

Sub-pathway: 1-deoxy-D-xylulose 5-phosphate from D-glyceraldehyde 3-phosphate and pyruvate
Step 1 of 1: 1-deoxy-D-xylulose-5-phosphate synthase (EC 2.2.1.7). Genes: dxs (FCE95_13415, A0A4U5JMY3)
  D-glyceraldehyde 3-phosphate + pyruvate + H(+) = 1-deoxy-D-xylulose 5-phosphate + CO2 [RHEA:12605]

Pathway: 1-deoxy-D-xylulose 5-phosphate biosynthesis (metabolic intermediate biosynthesis) in Luteimonas gilva.
